Ectoine biosynthesis in Agromyces binzhouensis

Class: Amine and polyamine biosynthesis. Proteins placed by automatic annotation (unreviewed entries).

Sub-pathway: L-ectoine from L-aspartate 4-semialdehyde
Step 1 of 3: diaminobutyrate--2-oxoglutarate transaminase (EC 2.6.1.76). Genes: ectB (ESO86_03435, A0A4Q2JUA6)
  L-2,4-diaminobutanoate + 2-oxoglutarate = L-aspartate 4-semialdehyde + L-glutamate [RHEA:11160]
